Organism: Pyrus bretschneideri
Source: PlantRegMap
Method: promoter scan with the factor's binding motif, no further support

Genes with the motif in their promoter (59):
Pbr000090.1, Pbr000112.1, Pbr000627.2, Pbr000843.1, Pbr001967.1, Pbr001984.1, Pbr002110.1, Pbr003141.1, Pbr003852.1, Pbr003877.1, Pbr004462.1, Pbr006726.1, Pbr007169.1, Pbr008286.1, Pbr008855.1, Pbr009377.1, Pbr010259.1, Pbr011056.1, Pbr013226.1, Pbr013594.1, Pbr014507.1, Pbr016534.3, Pbr016620.1, Pbr017659.1, Pbr018036.1,
Pbr018092.1, Pbr018533.1, Pbr019120.1, Pbr019426.1, Pbr021891.1, Pbr026128.1, Pbr027641.1, Pbr027757.1, Pbr028338.1, Pbr028836.1, Pbr028986.1, Pbr028994.1, Pbr029279.1, Pbr029818.1, Pbr030324.1, Pbr030377.1, Pbr030776.1, Pbr031376.1, Pbr031698.1, Pbr032718.1, Pbr034194.1, Pbr034883.1, Pbr037434.1, Pbr037819.1, Pbr038059.1,
Pbr038802.1, Pbr040253.1, Pbr040706.1, Pbr041002.1, Pbr041145.1, Pbr041327.1, Pbr042791.1, Pbr042910.1, Pbr042911.1

Regulon: Pbr037761.1 targets
